# Photosynthesis > photorespiration > glycine decarboxylase complex > glycine dehydrogenase component P-protein

Organism: Chenopodium quinoa
Source: MapMan bin assignment (MapMan store resource 546)

Genes assigned to this bin (2):
- aur62009150-ra
- aur62022077-ra

Identifier: 1.3.4.1
Parent bin: Photosynthesis > photorespiration > glycine decarboxylase complex
